Pyruvate fermentation to lactate in Dicentrarchus labrax

Class: Fermentation. Proteins placed by automatic annotation (unreviewed entries).

Sub-pathway: (S)-lactate from pyruvate
Step 1 of 1: L-lactate dehydrogenase (EC 1.1.1.27). Genes: ldhba (A0A8C4EDM3), ldha (A0A8C4EFY2), ldhbb (A0A8C4IJB2)
  (S)-lactate + NAD(+) = pyruvate + NADH + H(+) [RHEA:23444]
